Pathway: Virion - Flavivirus and Alphavirus - Chrysemys picta (western painted turtle)
KEGG pathway cpic03264
Organism: Chrysemys picta (western painted turtle) (Eukaryotes > Animals > Reptiles > Testudines)
Derived from the reference map by orthology, which does not show that the pathway is active here.
Class: Genetic Information Processing > Information processing in viruses

## Genes
  TYRO3 (101939690): TYRO3 protein tyrosine kinase 3 [K05116; EC 2.7.10.1]
  FBXL12 (101953873): uncharacterized protein LOC101953873 [K06563]
  122172117: hepatic lectin-like [K06563]
  PHB1 (101943861): prohibitin 1 [K17080]
  MXRA8 (101946018): matrix remodeling-associated protein 8 [K24402]
